# Redox homeostasis > glutathione-based redox regulation > glutathione degradation

Organism: Manihot esculenta
Source: MapMan bin assignment (MapMan store resource 540)

Redox homeostasis > glutathione-based redox regulation > glutathione degradation > gamma-glutamyl cyclotransferase (2):
LOC110603046, LOC110606600

Redox homeostasis > glutathione-based redox regulation > glutathione degradation > oxoprolinase (1):
- LOC110626105 (5-oxoprolinase)

Redox homeostasis > glutathione-based redox regulation > glutathione degradation > deaminated-glutathione amidase (1):
LOC110618525

Identifier: 10.3.2
Parent bin: Redox homeostasis > glutathione-based redox regulation
Child terms with annotated genes: Redox homeostasis > glutathione-based redox regulation > glutathione degradation > gamma-glutamyl cyclotransferase (2); Redox homeostasis > glutathione-based redox regulation > glutathione degradation > oxoprolinase (1); Redox homeostasis > glutathione-based redox regulation > glutathione degradation > deaminated-glutathione amidase (1)
